Pathway: Pyrimidine metabolism - Janthinobacterium tructae
KEGG pathway jas00240
Organism: Janthinobacterium tructae (Prokaryotes > Bacteria > Betaproteobacteria > Janthinobacterium)
Genes are placed on KEGG's reference pathway by orthology. The organism may not use every step.
Class: Metabolism > Nucleotide metabolism

## Pyrimidine degradation, uracil => beta-alanine, thymine => 3-aminoisobutanoate (module M00046, complete in this genome)
1) Uracil <=> 5,6-Dihydrouracil. 5,6-Dihydrouracil + NAD+ <=> Uracil + NADH + H+ (R00977, EC 1.3.1.1). Catalysed by dihydropyrimidine dehydrogenase (NAD+) subunit PreT: FJQ89_23065; dihydropyrimidine dehydrogenase (NAD+) subunit PreA: preA (FJQ89_23070).
2) 5,6-Dihydrouracil <=> 3-Ureidopropionate. 5,6-Dihydrouracil + H2O <=> 3-Ureidopropionate (R02269, EC 3.5.2.2). Catalysed by dihydropyrimidinase: hydA (FJQ89_23080).
3) 3-Ureidopropionate => beta-Alanine. 3-Ureidopropionate + H2O <=> beta-Alanine + CO2 + Ammonia (R00905, EC 3.5.1.6). Catalysed by beta-ureidopropionase / N-carbamoyl-L-amino-acid hydrolase: FJQ89_23085, FJQ89_23095.
4) New starting compound: Thymine <=> (R)-5,6-Dihydrothymine. (R)-5,6-Dihydrothymine + NAD+ <=> Thymine + NADH + H+ (R11026, EC 1.3.1.1). Catalysed by dihydropyrimidine dehydrogenase (NAD+) subunit PreT: FJQ89_23065; dihydropyrimidine dehydrogenase (NAD+) subunit PreA: preA.
5) (R)-5,6-Dihydrothymine <=> (R)-3-Ureidoisobutyrate. (R)-5,6-Dihydrothymine + H2O <=> (R)-3-Ureidoisobutyrate (R03055, EC 3.5.2.2). Catalysed by dihydropyrimidinase: hydA.
6) (R)-3-Ureidoisobutyrate => (R)-3-Amino-2-methylpropanoate. (R)-3-Ureidoisobutyrate + H2O <=> (R)-3-Amino-2-methylpropanoate + CO2 + Ammonia (R04666, EC 3.5.1.6). Catalysed by beta-ureidopropionase / N-carbamoyl-L-amino-acid hydrolase: FJQ89_23085, FJQ89_23095.

## Pyrimidine deoxyribonucleotide biosynthesis, UDP => dTTP (module M00938, complete in this genome)
1) UDP => dUDP. dUDP + Thioredoxin disulfide + H2O <=> Thioredoxin + UDP (R02018, EC 1.17.4.1). Catalysed by ribonucleoside-diphosphate reductase alpha chain: FJQ89_14705; ribonucleoside-diphosphate reductase beta chain: FJQ89_14700.
2) dUDP <=> dUTP. ATP + dUDP <=> ADP + dUTP (R02331, EC 2.7.4.6). Catalysed by nucleoside-diphosphate kinase: FJQ89_11065.
3) dUTP => dUMP. dUTP + H2O <=> dUMP + Diphosphate (R02100, EC 3.6.1.23). Catalysed by dUTP diphosphatase: FJQ89_12910.
4) dUMP => dTMP. dUMP + 5,10-Methylenetetrahydrofolate <=> Dihydrofolate + dTMP (R02101, EC 2.1.1.45). Catalysed by thymidylate synthase: FJQ89_07600.
5) dTMP => dTDP. ATP + dTMP <=> ADP + dTDP (R02094, EC 2.7.4.9). Catalysed by dTMP kinase: FJQ89_05320.
6) dTDP <=> dTTP. ATP + dTDP <=> ADP + dTTP (R02093, EC 2.7.4.6). Catalysed by nucleoside-diphosphate kinase: FJQ89_11065.

## Pyrimidine ribonucleotide biosynthesis, UMP => UDP/UTP,CDP/CTP (module M00052, complete in this genome)
1) UMP <=> UDP. ATP + UMP <=> ADP + UDP (R00158, EC 2.7.4.22). Catalysed by uridylate kinase: FJQ89_02175.
2) UDP <=> UTP. ATP + UDP <=> ADP + UTP (R00156, EC 2.7.4.6). Catalysed by nucleoside-diphosphate kinase: FJQ89_11065.
3) UTP => CTP. ATP + UTP + Ammonia <=> ADP + Orthophosphate + CTP (R00571, EC 6.3.4.2). Catalysed by CTP synthase: FJQ89_12155. Alternatively: ATP + UTP + L-Glutamine + H2O <=> ADP + Orthophosphate + CTP + L-Glutamate (R00573, EC 6.3.4.2). Catalysed by CTP synthase: FJQ89_12155.
4) CTP <=> CDP. ATP + CDP <=> ADP + CTP (R00570, EC 2.7.4.6). Catalysed by nucleoside-diphosphate kinase: FJQ89_11065.

## Deoxyribonucleotide biosynthesis, ADP/GDP/CDP/UDP => dATP/dGTP/dCTP/dUTP (module M00053, complete in this genome)
1) ADP => dADP. dADP + Thioredoxin disulfide + H2O <=> Thioredoxin + ADP (R02017, EC 1.17.4.1). Catalysed by ribonucleoside-diphosphate reductase alpha chain: FJQ89_14705; ribonucleoside-diphosphate reductase beta chain: FJQ89_14700.
2) dADP => dATP. ATP + dADP <=> ADP + dATP (R01137, EC 2.7.4.6). Catalysed by nucleoside-diphosphate kinase: FJQ89_11065.
3) New starting compound: GDP => dGDP. dGDP + Thioredoxin disulfide + H2O <=> GDP + Thioredoxin (R02019, EC 1.17.4.1). Catalysed by ribonucleoside-diphosphate reductase alpha chain: FJQ89_14705; ribonucleoside-diphosphate reductase beta chain: FJQ89_14700.
4) dGDP => dGTP. ATP + dGDP <=> ADP + dGTP (R01857, EC 2.7.4.6). Catalysed by nucleoside-diphosphate kinase: FJQ89_11065.
5) New starting compound: CDP => dCDP. dCDP + Thioredoxin disulfide + H2O <=> Thioredoxin + CDP (R02024, EC 1.17.4.1). Catalysed by ribonucleoside-diphosphate reductase alpha chain: FJQ89_14705; ribonucleoside-diphosphate reductase beta chain: FJQ89_14700.
6) dCDP <=> dCTP. ATP + dCDP <=> ADP + dCTP (R02326, EC 2.7.4.6). Catalysed by nucleoside-diphosphate kinase: FJQ89_11065.
7) New starting compound: UDP => dUDP. Reaction R02018 (FJQ89_14705, FJQ89_14700), as in step 1 of module M00938.
8) dUDP <=> dUTP. Reaction R02331 (FJQ89_11065), as in step 2 of module M00938.

## De novo pyrimidine biosynthesis, glutamine (+ PRPP) => UMP (module M00051, partly present)
1) L-Glutamine => Carbamoyl phosphate. 2 ATP + L-Glutamine + HCO3- + H2O <=> 2 ADP + Orthophosphate + L-Glutamate + Carbamoyl phosphate (R00575, EC 6.3.5.5). Catalysed by carbamoyl-phosphate synthase large subunit: carB (FJQ89_01035); carbamoyl-phosphate synthase small subunit: carA (FJQ89_01030).
2) Carbamoyl phosphate => N-Carbamoyl-L-aspartate. Carbamoyl phosphate + L-Aspartate <=> Orthophosphate + N-Carbamoyl-L-aspartate (R01397, EC 2.1.3.2). Catalysed by aspartate carbamoyltransferase catalytic subunit: FJQ89_14540.
3) N-Carbamoyl-L-aspartate <=> (S)-Dihydroorotate. (S)-Dihydroorotate + H2O <=> N-Carbamoyl-L-aspartate (R01993, EC 3.5.2.3). Catalysed by dihydroorotase: FJQ89_14535, pyrC (FJQ89_16835).
4) (S)-Dihydroorotate <=> Orotate. (S)-Dihydroorotate + Quinone <=> Orotate + Hydroquinone (R01868, EC 1.3.5.2). Catalysed by dihydroorotate dehydrogenase: FJQ89_12985.
5) Orotate + 5-Phospho-alpha-D-ribose 1-diphosphate <=> Orotidine 5'-phosphate. Orotidine 5'-phosphate + Diphosphate <=> Orotate + 5-Phospho-alpha-D-ribose 1-diphosphate (R01870, EC 2.4.2.10). Catalysed by orotate phosphoribosyltransferase: pyrE (FJQ89_21725).
6) Orotidine 5'-phosphate => UMP. Orotidine 5'-phosphate <=> UMP + CO2 (R00965, EC 4.1.1.23). Catalysed by orotidine-5'-phosphate decarboxylase: pyrF (FJQ89_23980).

## Further reactions
* Uracil => UMP. UMP + Diphosphate <=> Uracil + 5-Phospho-alpha-D-ribose 1-diphosphate (R00966, EC 2.4.2.9). Catalysed by uracil phosphoribosyltransferase: FJQ89_07470; pyrimidine operon attenuation protein / uracil phosphoribosyltransferase: pyrR (FJQ89_14545).
* UMP => Uridine. UMP + H2O <=> Uridine + Orthophosphate (R00963, EC 3.1.3.5). Catalysed by 5'-nucleotidase: FJQ89_08100, FJQ89_22930; 5'/3'-nucleotidase: surE (FJQ89_11115).
* Uridine => UMP. ATP + Uridine <=> ADP + UMP (R00964, EC 2.7.1.48). Catalysed by uridine kinase: FJQ89_00125.
* Uracil <=> Pseudouridine 5'-phosphate. Uracil + D-Ribose 5-phosphate <=> Pseudouridine 5'-phosphate + H2O (R01055, EC 4.2.1.70). Catalysed by pseudouridylate synthase: FJQ89_22980.
* UMP => Uracil. UMP + H2O <=> Uracil + D-Ribose 5-phosphate (R12955, EC 3.2.2.10). Catalysed by pyrimidine/purine-5'-nucleotide nucleosidase: FJQ89_08000.
* Uridine => UMP. UTP + Uridine <=> UDP + UMP (R00967). Catalysed by uridine kinase: FJQ89_00125.
* Uridine => UMP. GTP + Uridine <=> GDP + UMP (R00968, EC 2.7.1.48). Catalysed by uridine kinase: FJQ89_00125.
* Uridine => UMP. ITP + Uridine <=> IDP + UMP (R00970). Catalysed by uridine kinase: FJQ89_00125.
* Uridine <=> Uracil. Uridine + Orthophosphate <=> Uracil + alpha-D-Ribose 1-phosphate (R01876, EC 2.4.2.2). Catalysed by purine/pyrimidine-nucleoside phosphorylase: FJQ89_25500.
* Uridine => UMP. dGTP + Uridine <=> dGDP + UMP (R01880). Catalysed by uridine kinase: FJQ89_00125.
* Uridine => UMP. dTTP + Uridine <=> dTDP + UMP (R02097). Catalysed by uridine kinase: FJQ89_00125.
* Uridine => UMP. dCTP + Uridine <=> dCDP + UMP (R02327). Catalysed by uridine kinase: FJQ89_00125.
* Uridine => UMP. dUTP + Uridine <=> dUDP + UMP (R02332). Catalysed by uridine kinase: FJQ89_00125.
* dUMP => dUDP. ATP + dUMP <=> ADP + dUDP (R02098, EC 2.7.4.9). Catalysed by dTMP kinase: FJQ89_05320.
* dUMP => Deoxyuridine. dUMP + H2O <=> Deoxyuridine + Orthophosphate (R02102, EC 3.1.3.5, 3.1.3.89). Catalysed by 5'-nucleotidase: FJQ89_08100, FJQ89_22930; 5'/3'-nucleotidase: surE; 5'-nucleotidase: FJQ89_09440.
* Deoxyuridine => dUMP. ATP + Deoxyuridine <=> ADP + dUMP (R02099, EC 2.7.1.21). Catalysed by thymidine kinase: FJQ89_08470.
* Deoxyuridine <=> Uracil. Deoxyuridine + Orthophosphate <=> Uracil + 2-Deoxy-D-ribose 1-phosphate (R02484, EC 2.4.2.4). Catalysed by thymidine phosphorylase: FJQ89_02805, deoA (FJQ89_23010).
* dTMP => Thymidine. dTMP + H2O <=> Thymidine + Orthophosphate (R01569, EC 3.1.3.5, 3.1.3.89). Catalysed by 5'-nucleotidase: FJQ89_08100, FJQ89_22930; 5'/3'-nucleotidase: surE; 5'-nucleotidase: FJQ89_09440.
* Thymidine => dTMP. ATP + Thymidine <=> ADP + dTMP (R01567, EC 2.7.1.21). Catalysed by thymidine kinase: FJQ89_08470.
* dTMP => Thymine. dTMP + H2O <=> Thymine + 2-Deoxy-D-ribose 1-phosphate (R12956, EC 3.2.2.10). Catalysed by pyrimidine/purine-5'-nucleotide nucleosidase: FJQ89_08000.
* Thymidine <=> Thymine + 2-Deoxy-D-ribose 1-phosphate. Thymidine + Orthophosphate <=> Thymine + 2-Deoxy-D-ribose 1-phosphate (R01570, EC 2.4.2.2, 2.4.2.4). Catalysed by thymidine phosphorylase: FJQ89_02805, deoA; purine/pyrimidine-nucleoside phosphorylase: FJQ89_25500.
* dTTP => dTMP. dTTP + H2O <=> dTMP + Diphosphate (R11323, EC 3.6.1.-). Catalysed by nucleoside triphosphate pyrophosphatase: FJQ89_13740.
* UTP => UMP. UTP + H2O <=> UMP + Diphosphate (R00662, EC 3.6.1.-). Catalysed by nucleoside triphosphate pyrophosphatase: FJQ89_13740; UTP pyrophosphatase: FJQ89_26905.
* UTP => dUTP. UTP + Formate <=> dUTP + CO2 + H2O (R11635, EC 1.1.98.6). Catalysed by ribonucleoside-triphosphate reductase (formate): FJQ89_00310.
* CTP => CMP. CTP + H2O <=> CMP + Diphosphate (R00515, EC 3.6.1.-). Catalysed by nucleoside triphosphate pyrophosphatase: FJQ89_13740.
* CMP => Cytosine. CMP + H2O <=> Cytosine + D-Ribose 5-phosphate (R00510, EC 3.2.2.10). Catalysed by pyrimidine/purine-5'-nucleotide nucleosidase: FJQ89_08000.
* Cytosine => Uracil. Cytosine + H2O <=> Uracil + Ammonia (R00974, EC 3.5.4.1). Catalysed by cytosine/creatinine deaminase: FJQ89_13475.
* Cytosine <=> Cytidine. Cytidine + Orthophosphate <=> Cytosine + alpha-D-Ribose 1-phosphate (R02296, EC 2.4.2.2). Catalysed by purine/pyrimidine-nucleoside phosphorylase: FJQ89_25500.
* Cytidine => CMP. ATP + Cytidine <=> ADP + CMP (R00513, EC 2.7.1.48). Catalysed by uridine kinase: FJQ89_00125.
* CMP => Cytidine. CMP + H2O <=> Cytidine + Orthophosphate (R00511, EC 3.1.3.5). Catalysed by 5'-nucleotidase: FJQ89_08100, FJQ89_22930; 5'/3'-nucleotidase: surE.
* Cytidine => CMP. UTP + Cytidine <=> UDP + CMP (R00516). Catalysed by uridine kinase: FJQ89_00125.
* CMP <=> CDP. ATP + CMP <=> ADP + CDP (R00512, EC 2.7.4.25). Catalysed by CMP/dCMP kinase: FJQ89_24650.
* dCTP => dCMP. dCTP + H2O <=> dCMP + Diphosphate (R01668, EC 3.6.1.12). Catalysed by dCTP diphosphatase: FJQ89_21230.
* dCMP => Deoxycytidine. dCMP + H2O <=> Deoxycytidine + Orthophosphate (R01664, EC 3.1.3.5, 3.1.3.89). Catalysed by 5'-nucleotidase: FJQ89_08100, FJQ89_22930; 5'/3'-nucleotidase: surE; 5'-nucleotidase: FJQ89_09440.
* dCMP <=> dCDP. ATP + dCMP <=> ADP + dCDP (R01665, EC 2.7.4.25). Catalysed by CMP/dCMP kinase: FJQ89_24650.
* 2'-Deoxy-5-hydroxymethylcytidine-5'-diphosphate => 2'-Deoxy-5-hydroxymethylcytidine-5'-triphosphate. 2'-Deoxy-5-hydroxymethylcytidine-5'-diphosphate + ATP <=> 2'-Deoxy-5-hydroxymethylcytidine-5'-triphosphate + ADP (R00139, EC 2.7.4.6). Catalysed by nucleoside-diphosphate kinase: FJQ89_11065.
* Deoxycytidine => Deoxyuridine. Deoxycytidine + H2O <=> Deoxyuridine + Ammonia (R02485, EC 3.5.4.5). Catalysed by cytidine deaminase: FJQ89_23015.
* dCTP => dUTP. dCTP + H2O <=> dUTP + Ammonia (R02325, EC 3.5.4.13). Catalysed by dCTP deaminase: FJQ89_07745.
* Cytidine => CMP. GTP + Cytidine <=> GDP + CMP (R00517, EC 2.7.1.48). Catalysed by uridine kinase: FJQ89_00125.
* Cytidine => CMP. dATP + Cytidine <=> dADP + CMP (R01548). Catalysed by uridine kinase: FJQ89_00125.
* Cytidine => Uridine. Cytidine + H2O <=> Uridine + Ammonia (R01878, EC 3.5.4.5). Catalysed by cytidine deaminase: FJQ89_23015.
* Cytidine => CMP. dGTP + Cytidine <=> dGDP + CMP (R02091). Catalysed by uridine kinase: FJQ89_00125.
* Cytidine => CMP. dCTP + Cytidine <=> dCDP + CMP (R02371). Catalysed by uridine kinase: FJQ89_00125.
* Cytidine => CMP. dUTP + Cytidine <=> dUDP + CMP (R02372). Catalysed by uridine kinase: FJQ89_00125.
* CTP => dCTP. CTP + Formate <=> dCTP + CO2 + H2O (R11636, EC 1.1.98.6). Catalysed by ribonucleoside-triphosphate reductase (formate): FJQ89_00310.
* 5-Methylcytosine => Thymine. 5-Methylcytosine + H2O <=> Thymine + Ammonia (R01411, EC 3.5.4.1). Catalysed by cytosine/creatinine deaminase: FJQ89_13475.
* 2',3'-Cyclic UMP => 3'-UMP. 2',3'-Cyclic UMP + H2O <=> 3'-UMP (R03538, EC 3.1.4.16). Catalysed by 2',3'-cyclic-nucleotide 2'-phosphodiesterase / 3'-nucleotidase: FJQ89_04840, FJQ89_07930.
* 3'-UMP => Uridine. 3'-UMP + H2O <=> Uridine + Orthophosphate (R01877, EC 3.1.3.6). Catalysed by 2',3'-cyclic-nucleotide 2'-phosphodiesterase / 3'-nucleotidase: FJQ89_04840, FJQ89_07930; 5'/3'-nucleotidase: surE.
* 2',3'-Cyclic CMP => 3'-CMP. 2',3'-Cyclic CMP + H2O <=> 3'-CMP (R03929, EC 3.1.4.16). Catalysed by 2',3'-cyclic-nucleotide 2'-phosphodiesterase / 3'-nucleotidase: FJQ89_04840, FJQ89_07930.
* 3'-CMP => Cytidine. 3'-CMP + H2O <=> Cytidine + Orthophosphate (R02370, EC 3.1.3.6). Catalysed by 2',3'-cyclic-nucleotide 2'-phosphodiesterase / 3'-nucleotidase: FJQ89_04840, FJQ89_07930; 5'/3'-nucleotidase: surE.

## Modules complete in this genome
* Pyrimidine degradation, uracil => beta-alanine, thymine => 3-aminoisobutanoate (M00046)
* Pyrimidine ribonucleotide biosynthesis, UMP => UDP/UTP,CDP/CTP (M00052)
* Deoxyribonucleotide biosynthesis, ADP/GDP/CDP/UDP => dATP/dGTP/dCTP/dUTP (M00053)
* Pyrimidine deoxyribonucleotide biosynthesis, UDP => dTTP (M00938)
